MapMan bin: Phytohormone action > auxin > perception and signal transduction > substrate adaptor of SCF ubiquitin ligase (TIR1/AFB)
Species: Arabidopsis thaliana
Database: MapMan bin assignment (PLAZA 5.0)
Identifier: 11.2.2.1
Parent bin: Phytohormone action > auxin > perception and signal transduction

Genes assigned to this bin (6):
- AFB2 (auxin signaling F-box 2)
- AFB3 (auxin signaling F-box 3)
- AFB4 (RNI-like superfamily protein)
- AFB5 (auxin F-box protein 5)
- GRH1 (GRR1-like protein 1)
- TIR1 (F-box/RNI-like superfamily protein)
